Phosphatidylcholine biosynthesis in Aspergillus niger CBS 513.88

Class: Phospholipid metabolism. Proteins placed by automatic annotation (unreviewed entries).

Member: phosphatidyl-N-methylethanolamine N-methyltransferase (EC 2.1.1.71). Genes: An08g00560 (A2QPX8)
  a 1,2-diacyl-sn-glycero-3-phospho-N-methylethanolamine + S-adenosyl-L-methionine = a 1,2-diacyl-sn-glycero-3-phospho-N,N-dimethylethanolamine + S-adenosyl-L-homocysteine + H(+) [RHEA:32735]
  a 1,2-diacyl-sn-glycero-3-phospho-N,N-dimethylethanolamine + S-adenosyl-L-methionine = a 1,2-diacyl-sn-glycero-3-phosphocholine + S-adenosyl-L-homocysteine + H(+) [RHEA:32739]
